AGORA2 Lactonifactor longoviformis DSM 17459: Arginine and proline metabolism
Organism: Lactonifactor longoviformis DSM 17459
19 reactions and 39 genes.
Reactions are grouped by the subsystem they have in other AGORA2 strains.

1. 5-Aminopentanoate:lipoate oxidoreductase (cyclizing) (5APTLPO), EC 1.4.1.12, 1.21.4.1
   5-Aminopentanoate + Lipoate ⇌ dihydrolipoate + H+ + D-proline  (cytoplasm)
   Genes: BUA56_RS22535 or BUA56_RS02435 or BUA56_RS02410 or BUA56_RS02415 or BUA56_RS02415 or BUA56_RS02435 or BUA56_RS02410
   MetaNetX MNXR7652

2. proline racemase (PROLR), EC 5.1.1.4
   L-proline ⇌ D-proline  (cytoplasm)
   Genes: BUA56_RS21045
   MetaNetX MNXR5681

3. 5-deoxyadenosine nuclosidase (5DOAN)
   5-Deoxyadenosine + H2O → 5-deoxyribose + Adenine  (cytoplasm)

4. acetylornithine transaminase (ACOTA), EC 2.6.1.11
   N(2)-acetyl-L-ornithine + 2-Oxoglutarate ⇌ 2-acetamido-5-oxopentanoate + L-glutamate  (cytoplasm)
   Genes: BUA56_RS16915
   MetaNetX MNXR30610

5. glutamate 5-kinase (GLU5K), EC 2.7.2.11
   ATP + L-glutamate → ADP + L-Glutamate 5-phosphate  (cytoplasm)
   Genes: BUA56_RS14005 or BUA56_RS14220
   MetaNetX MNXR32778

6. Glutamate-5-semialdehyde dehydrogenase, reversible (G5SDr), EC 1.2.1.41
   L-Glutamate 5-phosphate + H+ + NADPH ⇌ L-Glutamate 5-semialdehyde + NADP+ + phosphate  (cytoplasm)
   Genes: BUA56_RS14020
   MetaNetX MNXR2454

7. ornithine transacetylase (ORNTAC), EC 2.3.1.35
   N(2)-acetyl-L-ornithine + L-glutamate ⇌ N-acetyl-L-glutamate(2-) + Ornithine  (cytoplasm)
   Genes: BUA56_RS16905
   MetaNetX MNXR32051

8. acetylglutamate kinase (ACGK), EC 2.7.2.8
   N-acetyl-L-glutamate(2-) + ATP → N-acetyl-L-gamma-glutamyl phosphate(3-) + ADP  (cytoplasm)
   Genes: BUA56_RS16910
   MetaNetX MNXR382

9. ornithine cyclodeaminase (ORNCD), EC 4.3.1.12
   Ornithine → Ammonium + L-proline  (cytoplasm)
   Genes: BUA56_RS01245 or BUA56_RS05205 or BUA56_RS01240 or BUA56_RS18010
   MetaNetX MNXR83536

10. L-ProlineNADP+ 5-oxidoreductase (P5CRyr), EC 1.5.1.2
   NADP+ + L-proline ⇌ 1-Pyrroline-5-carboxylate + 2 H+ + NADPH  (cytoplasm)
   Genes: BUA56_RS02325
   MetaNetX MNXR7299

11. L-ProlineNAD+ 5-Oxidoreductase (PRO1x), EC 1.5.1.2, 1.5.99.8
   NAD+ + L-proline → 1-Pyrroline-5-carboxylate + 2 H+ + NADH  (cytoplasm)
   Genes: BUA56_RS02325
   Rhea 14108; KEGG R01248; MetaNetX MNXR102303

12. allophanate hydrolase (ALPHNH), EC 3.5.1.54
   Allophanate + H2O + 3 H+ → 2 CO2 + 2 Ammonium  (cytoplasm)
   Genes: BUA56_RS12375 or (BUA56_RS05085 and BUA56_RS05090)
   MetaNetX MNXR81667

13. arginine decarboxylase (ARGDC), EC 4.1.1.19
   L-arginine + H+ → agmatinium(2+) + CO2  (cytoplasm)
   Genes: BUA56_RS18985 or BUA56_RS20640
   MetaNetX MNXR778

14. agmatinase (AGMT), EC 3.5.3.11
   agmatinium(2+) + H2O → Putrescine + Urea  (cytoplasm)
   Genes: BUA56_RS18975
   MetaNetX MNXR558

15. urease (UREA), EC 3.5.1.5
   H2O + 2 H+ + Urea → CO2 + 2 Ammonium  (cytoplasm)
   Genes: (BUA56_RS11215 and BUA56_RS11220 and unknown gene) or (BUA56_RS11225 and BUA56_RS11240 and BUA56_RS11235 and BUA56_RS11230)
   MetaNetX MNXR84402

16. Carbamate kinase (CBMK)
   ATP + CO2 + Ammonium → ADP + Carbamoyl phosphate + 2 H+  (cytoplasm)
   Genes: BUA56_RS02185 or BUA56_RS00840

17. L-Erythro-4-Hydroxyglutamate:2-Oxoglutarate Aminotransferase (EHGLAT), EC 2.6.1.1
   2-Oxoglutarate + erythro-4-hydroxy-L-glutamate(1-) → 4-hydroxy-2-oxoglutarate(2-) + L-glutamate  (cytoplasm)
   Genes: BUA56_RS17325 or BUA56_RS12540 or BUA56_RS13210 or BUA56_RS01160
   MetaNetX MNXR33771

18. 2-dehydro-3-deoxy-phosphogluconate aldolase (DDPGA), EC 4.1.2.14
   4-hydroxy-2-oxoglutarate(2-) ⇌ glyoxylate + Pyruvate  (cytoplasm)
   Genes: (BUA56_RS20890 or BUA56_RS03080 or BUA56_RS12010) and (BUA56_RS12010 or BUA56_RS20890 or BUA56_RS03080)
   MetaNetX MNXR1487

19. methylthioadenosine nucleosidase (MTAN), EC 3.2.2.16
   5-Methylthioadenosine + H2O → 5-Methylthio-D-ribose + Adenine  (cytoplasm)
   Genes: (BUA56_RS10120 or BUA56_RS08245) and (BUA56_RS08245 or BUA56_RS10120)
   MetaNetX MNXR3638

Genes: BUA56_RS22535, BUA56_RS02435, BUA56_RS02410, BUA56_RS02415, BUA56_RS16910, BUA56_RS16915, BUA56_RS18975, BUA56_RS12375, BUA56_RS05085, BUA56_RS05090, BUA56_RS18985, BUA56_RS20640, BUA56_RS02185, BUA56_RS00840, BUA56_RS20890, BUA56_RS03080, BUA56_RS12010, BUA56_RS17325, BUA56_RS12540, BUA56_RS13210, BUA56_RS01160, BUA56_RS14020, BUA56_RS14005, BUA56_RS14220, BUA56_RS10120, BUA56_RS08245, BUA56_RS01245, BUA56_RS05205, BUA56_RS01240, BUA56_RS18010, BUA56_RS16905, BUA56_RS02325, BUA56_RS21045, BUA56_RS11215, BUA56_RS11220, BUA56_RS11225, BUA56_RS11240, BUA56_RS11235, BUA56_RS11230